EMBL GEMs Thermobacillus composti KWC4: Alternate Carbon Metabolism
Organism: Thermobacillus composti KWC4
79 reactions and 83 genes.
The model file names no subsystems; reactions are grouped by the subsystem or pathway that their identifiers have in BiGG, VMH, KEGG or MetaCyc, so a group may be only a fragment of its pathway.

1. S-Propane-1,2-diol facilitated transport (12PPDt)
   (S)-Propane-1,2-diol [extracellular space] <=> (S)-Propane-1,2-diol [cytosol]

2. 5-dehydro-D-gluconate reductase (5DGLCNR), EC 1.1.1.69
   5-Dehydro-D-gluconate + H+ + NADPH <=> D-Gluconate + NADP+  (cytosol)
   Genes: WP_015254019.1 or WP_015254570.1

3. Gluconokinase (GNK), EC 2.7.1.12
   ATP + D-Gluconate => 6-Phospho-D-gluconate + ADP + H+  (cytosol)
   Genes: WP_015255096.1

4. Arbutin 6-phosphate glucohydrolase (AB6PGH), EC 3.2.1.86
   Arbutin 6-phosphate + H2O => D-Glucose 6-phosphate + Hydroquinone  (cytosol)
   Genes: WP_015253474.1

5. Phosphoglucomutase (PGMT), EC 5.4.2.5
   D-Glucose 1-phosphate <=> D-Glucose 6-phosphate  (cytosol)
   Genes: WP_015253336.1

6. Alpha,alpha-trehalose-phosphate synthase (UDP-forming) (TRE6PS), EC 2.4.1.15
   D-Glucose 6-phosphate + UDPglucose => H+ + Alpha,alpha'-Trehalose 6-phosphate + UDP  (cytosol)

7. Trehalose-6-phosphate hydrolase (TRE6PH), EC 3.2.1.93
   H2O + Alpha,alpha'-Trehalose 6-phosphate => D-Glucose 6-phosphate + D-Glucose  (cytosol)
   Genes: WP_015254264.1 or WP_015256111.1

8. Xylose isomerase (XYLI2), EC 5.3.1.5
   D-Glucose <=> D-Fructose  (cytosol)
   Genes: WP_015254235.1

9. Hexokinase (D-fructose:ATP) (HEX7), EC 2.7.1.4
   ATP + D-Fructose => ADP + D-Fructose 6-phosphate + H+  (cytosol)
   Genes: WP_015254442.1

10. Mannose-6-phosphate isomerase (MAN6PI), EC 5.3.1.8
   D-Mannose 6-phosphate <=> D-Fructose 6-phosphate  (cytosol)
   Genes: WP_015253941.1 or WP_015254548.1

11. Sorbitol-6-phosphate dehydrogenase (SBTPD), EC 1.1.1.140
   NAD+ + D-Sorbitol 6-phosphate <=> D-Fructose 6-phosphate + H+ + NADH  (cytosol)
   Genes: WP_015254184.1

12. N-acetylmuramate 6-phosphate hydrolase (ACM6PH), EC 4.2.1.126
   N-acetylmuramate 6-phosphate + H2O => N-Acetyl-D-glucosamine 6-phosphate + D-Lactate  (cytosol)

13. N-acetylglucosamine-6-phosphate deacetylase (AGDC), EC 3.5.1.25
   N-Acetyl-D-glucosamine 6-phosphate + H2O => Acetate + D-Glucosamine 6-phosphate  (cytosol)
   Genes: WP_015254164.1 or WP_015254513.1

14. Glucosamine-6-phosphate deaminase (G6PDA), EC 3.5.99.6
   D-Glucosamine 6-phosphate + H2O => D-Fructose 6-phosphate + Ammonium  (cytosol)
   Genes: WP_015254165.1

15. N-acetylmannosamine 6-phosphate epimerase (AMANAPEr), EC 5.1.3.9
   N-Acetyl-D-mannosamine 6-phosphate <=> N-Acetyl-D-glucosamine 6-phosphate  (cytosol)

16. Alcohol dehydrogenase (butanol) (ALCD4), EC 1.1.1, 1.1.1.-
   NAD+ + Butanol <=> Butanal + H+ + NADH  (cytosol)
   Genes: WP_015256454.1

17. Allantoate amidohydrolase (ALLTAMH), EC 3.5.3.9
   Allantoate + 2 H+ + 2 H2O => CO2 + 2 Ammonium + (-)-Ureidoglycolate  (cytosol)

18. Altronate hydrolase (ALTRH), EC 4.2.1.7
   D-Altronate => 2-Dehydro-3-deoxy-D-gluconate + H2O  (cytosol)
   Genes: WP_015253606.1

19. 2-dehydro-3-deoxygluconokinase (DDGLK), EC 2.7.1.45
   2-Dehydro-3-deoxy-D-gluconate + ATP => 2-Dehydro-3-deoxy-D-gluconate 6-phosphate + ADP + H+  (cytosol)
   Genes: WP_015255447.1

20. N-acetyl-D-mannosamine kinase (AMANK), EC 2.7.1.60
   N-Acetyl-D-mannosamine + ATP => N-Acetyl-D-mannosamine 6-phosphate + ADP + H+  (cytosol)
   Genes: WP_015256279.1

21. L-fucose isomerase (ARABDI), EC 5.3.1.3
   D Arabinose <=> D-Ribulose  (cytosol)
   Genes: WP_015254644.1

22. L-arabinose isomerase (ARAI), EC 5.3.1.4
   L-Arabinose <=> L-Ribulose  (cytosol)
   Genes: WP_015253929.1

23. L-ribulokinase (L-ribulose) (RBK_L1), EC 2.7.1.16
   ATP + L-Ribulose => ADP + H+ + L-Ribulose 5-phosphate  (cytosol)
   Genes: WP_015253928.1

24. L-ribulose-phosphate 4-epimerase (RBP4E), EC 5.1.3.4
   L-Ribulose 5-phosphate <=> D-Xylulose 5-phosphate  (cytosol)
   Genes: WP_015253927.1

25. 6-phospho-beta-glucosidase (BGLA1)
   H2O + 6pgg c => D-Glucose 6-phosphate + D-Glucose  (cytosol)
   Genes: WP_015253474.1

26. 3,5-cyclic-nucleotide phosphodiesterase (CDGUNPD)
   H2O + Cyclic diguanosine monophosphate => H+ + 5-Phosphoguanylyl(3->5)guanosine  (cytosol)
   Genes: WP_015253683.1 or WP_015253910.1 or WP_015254178.1 or WP_015255484.1 or WP_015255506.1 or WP_015256751.1 or WP_083883098.1 or WP_083883138.1 or WP_083883258.1 or WP_083883300.1 or WP_083883302.1 or WP_083883370.1

27. Deoxyribokinase (DRBK), EC 2.7.1.15
   ATP + Deoxyribose => 2-Deoxy-D-ribose 5-phosphate + ADP + H+  (cytosol)
   Genes: WP_015256649.1 or WP_041853953.1

28. Deoxyribose-phosphate aldolase (DRPA), EC 4.1.2.4
   2-Deoxy-D-ribose 5-phosphate => Acetaldehyde + Glyceraldehyde 3-phosphate  (cytosol)
   Genes: WP_015255246.1

29. Aldehyde dehydrogenase (acetaldehyde, NAD) (ALDD2x), EC 1.2.1.5
   Acetaldehyde + H2O + NAD+ => Acetate + 2 H+ + NADH  (cytosol)
   Genes: WP_015253413.1

30. Tagatose-bisphosphate aldolase (TGBPA), EC 4.1.2.40
   D-Tagatose 1,6-biphosphate <=> Dihydroxyacetone phosphate + Glyceraldehyde 3-phosphate  (cytosol)

31. Rhamnulose-1-phosphate aldolase (RMPA), EC 4.1.2.19
   L-Rhamnulose 1-phosphate <=> Dihydroxyacetone phosphate + L-Lactaldehyde  (cytosol)

32. Lactaldehyde dehydrogenase (LCADi), EC 1.2.1.22
   H2O + L-Lactaldehyde + NAD+ => 2 H+ + L-Lactate + NADH  (cytosol)
   Genes: WP_015256454.1

33. Phosphopentomutase 2 (deoxyribose) (PPM2), EC 5.4.2.7
   2-Deoxy-D-ribose 1-phosphate <=> 2-Deoxy-D-ribose 5-phosphate  (cytosol)
   Genes: WP_015254806.1

34. Beta-fructofuranosidase (FFSD), EC 3.2.1.26
   H2O + Sucrose 6-phosphate => D-Fructose + D-Glucose 6-phosphate  (cytosol)
   Genes: WP_015253567.1 or WP_015254469.1

35. Formyl-CoA Transferase (FORCT), EC 2.8.3.16
   Formyl-CoA + Oxalate <=> Formate + Oxalyl-CoA  (cytosol)
   Genes: WP_015253396.1

36. A-galactosidase (melibiose) (GALS3), EC 3.2.1.22
   H2O + Melibiose => D-Galactose + D-Glucose  (cytosol)
   Genes: WP_015253410.1 or WP_015253477.1 or WP_015254288.1 or WP_015254403.1 or WP_015254409.1 or WP_015256138.1

37. Galactokinase (GALKr), EC 2.7.1.6
   ATP + D-Galactose <=> ADP + Alpha-D-Galactose 1-phosphate + H+  (cytosol)
   Genes: WP_041854175.1

38. Galactitol-1-phosphate dehydrogenase (GLTPD), EC 1.1.1.251, 1.1.1.
   Galactitol 1-phosphate + NAD+ <=> H+ + NADH + D-Tagatose 6-phosphate  (cytosol)
   Genes: WP_015256415.1 or WP_083883158.1

39. Phosphofructokinase (PFK_2), EC 2.7.1.56
   ATP + D-Tagatose 6-phosphate => ADP + H+ + D-Tagatose 1,6-biphosphate  (cytosol)
   Genes: WP_015254332.1

40. Glycerol kinase (GLYK), EC 2.7.1.30
   ATP + Glycerol => ADP + Glycerol 3-phosphate + H+  (cytosol)
   Genes: WP_015253496.1 or WP_015254203.1

41. Glucuronate isomerase (D-glucuronate) (GUI1), EC 5.3.1.12
   D-Glucuronate <=> D-Fructuronate  (cytosol)
   Genes: WP_083883343.1

42. Mannonate oxidoreductase (MANAO), EC 1.1.1.57
   D-Mannonate + NAD+ <=> D-Fructuronate + H+ + NADH  (cytosol)

43. Glucuronate isomerase (D-galacturonate) (GUI2), EC 5.3.1.12
   D-Galacturonate <=> D-Tagaturonate  (cytosol)
   Genes: WP_083883343.1

44. Tagaturonate reductase (TAGURr), EC 1.1.1.58
   D-Altronate + NAD+ <=> H+ + NADH + D-Tagaturonate  (cytosol)
   Genes: WP_015253605.1

45. Hexokinase (D-mannose:ATP) (HEX4), EC 2.7.1.7
   ATP + D-Mannose => ADP + H+ + D-Mannose 6-phosphate  (cytosol)

46. Phosphomannomutase (PMANM), EC 5.4.2.8
   D-Mannose 1-phosphate <=> D-Mannose 6-phosphate  (cytosol)
   Genes: WP_015254548.1 or WP_015256558.1

47. Hydroxypyruvate isomerase (HPYRI), EC 5.3.1.22
   Hydroxypyruvate <=> 2-Hydroxy-3-oxopropanoate  (cytosol)
   Genes: WP_015256520.1

48. Tartronate semialdehyde reductase (TRSARr), EC 1.1.1.60
   2-Hydroxy-3-oxopropanoate + H+ + NADH <=> (R)-Glycerate + NAD+  (cytosol)
   Genes: WP_015256088.1

49. Hydroxypyruvate reductase (NADH) (HPYRRx), EC 1.1.1.81
   H+ + Hydroxypyruvate + NADH => (R)-Glycerate + NAD+  (cytosol)
   Genes: WP_015254768.1

50. Ketoinositol reductase (INOSR)
   Myo-Inositol + NADP+ <=> H+ + NADPH + 2-Inosose  (cytosol)
   Genes: WP_015254176.1 or WP_015255863.1

51. B-galactosidase (LACZ), EC 3.2.1.23
   H2O + Lactose => D-Galactose + D-Glucose  (cytosol)
   Genes: WP_015253442.1 or WP_015254005.1 or WP_015255241.1 or WP_041854589.1

52. B-galactosidase (LACZpp), EC 3.2.1.23
   H2O + Lactose => D-Galactose + D-Glucose  (periplasm)

53. Lyxose isomerase (LYXI), EC 5.3.1.-
   L-Lyxose => L-Xylulose  (cytosol)
   Genes: WP_015254186.1

54. L-xylulokinase (XYLK2), EC 2.7.1.53
   ATP + L-Xylulose => ADP + H+ + L-Xylulose 5-phosphate  (cytosol)

55. L-xylulose 5-phosphate 3-epimerase (X5PL3E), EC 5.1.3.22
   L-Xylulose 5-phosphate => L-Ribulose 5-phosphate  (cytosol)
   Genes: WP_015253927.1 or WP_086010524.1

56. 2-methylcitrate dehydratase (MCITD), EC 4.2.1.79
   2-Methylcitrate => Cis-2-Methylaconitate + H2O  (cytosol)

57. 2-methylisocitrate dehydratase (MICITDr), EC 4.2.1.99
   Cis-2-Methylaconitate + H2O <=> Methylisocitrate  (cytosol)
   Genes: WP_015255829.1

58. Maltodextrin glucosidase (maltoheptaose) (MLTG5), EC 3.2.1.20
   H2O + Maltoheptaose => D-Glucose + Maltohexaose  (cytosol)
   Genes: WP_015254288.1 or WP_015256138.1

59. Maltodextrin glucosidase (maltohexaose) (MLTG4), EC 3.2.1.20
   H2O + Maltohexaose => D-Glucose + Maltopentaose  (cytosol)
   Genes: WP_015254288.1 or WP_015256138.1

60. Maltodextrin glucosidase (maltopentaose) (MLTG3), EC 3.2.1.74
   H2O + Maltopentaose => D-Glucose + Maltotetraose  (cytosol)
   Genes: WP_015254288.1 or WP_015256138.1

61. Maltodextrin glucosidase (maltotetraose) (MLTG2)
   H2O + Maltotetraose => D-Glucose + Maltotriose  (cytosol)
   Genes: WP_015254288.1 or WP_015256138.1

62. Maltodextrin glucosidase (maltotriose) (MLTG1), EC 3.2.1.20
   H2O + Maltotriose => D-Glucose + Maltose  (cytosol)
   Genes: WP_015254288.1 or WP_015256138.1

63. Maltose trehalose isomerase (MTI), EC 5.4.99.16
   Trehalose <=> Maltose  (cytosol)
   Genes: WP_015254264.1

64. D-mannonate hydrolyase (MNNH), EC 4.2.1.8
   D-Mannonate => 2-Dehydro-3-deoxy-D-gluconate + H2O  (cytosol)
   Genes: WP_015254018.1

65. 2-Oxobutanoate formate lyase (OBTFL), EC 2.3.1.54
   2-Oxobutanoate + CoA => Formate + Propanoyl-CoA  (cytosol)
   Genes: WP_015256042.1 and WP_015256043.1

66. Pyruvate synthase (POR3b)
   2-Oxobutanoate + CoA + Ferredoxin (oxidized form 4:2) <=> CO2 + H+ + Propanoyl-CoA + Ferredoxin (reduced form 4:2)  (cytosol)

67. 4-methyl-2-oxopentaoate dehydrogenase (ferredoxin) (VOR1b)
   4-Methyl-2-oxopentanoate + CoA + Ferredoxin (oxidized form 4:2) <=> CO2 + H+ + Isovaleryl-CoA + Ferredoxin (reduced form 4:2)  (cytosol)

68. Phosphate acetyltransferase (PTA2), EC 2.3.1.8
   Phosphate + Propanoyl-CoA => CoA + Propanoyl phosphate  (cytosol)

69. Propionate kinase (PPAKr), EC 2.7.2.15
   ADP + Propanoyl phosphate <=> ATP + Propionate (n-C3:0)  (cytosol)
   Genes: WP_015254688.1

70. 2-oxopent-4-enoate hydratase (OP4ENH), EC 4.2.1.80
   H2O + 2-Oxopent-4-enoate => 4-Hydroxy-2-oxopentanoate  (cytosol)

71. 4-hydroxy-2-oxopentanoate aldolase (HOPNTAL), EC 4.1.3.39
   4-Hydroxy-2-oxopentanoate => Acetaldehyde + Pyruvate  (cytosol)
   Genes: WP_015253976.1

72. Phosphopentomutase (PPM), EC 5.4.2, 5.4.2.2, 5.4.2.7
   Alpha-D-Ribose 1-phosphate <=> Alpha-D-Ribose 5-phosphate  (cytosol)
   Genes: WP_015254806.1

73. Ribokinase (RBK), EC 2.7.1.15
   ATP + D-Ribose => ADP + H+ + Alpha-D-Ribose 5-phosphate  (cytosol)
   Genes: WP_015256649.1 or WP_041853953.1

74. L-rhamnose isomerase (RMI), EC 5.3.1.14
   L-Rhamnose <=> L-Rhamnulose  (cytosol)
   Genes: WP_015254186.1

75. Rhamnulokinase (RMK), EC 2.7.1.5
   ATP + L-Rhamnulose => ADP + H+ + L-Rhamnulose 1-phosphate  (cytosol)
   Genes: WP_015254187.1

76. Sucrose hydrolyzing enzyme (SUCR), EC 3.2.1.48
   H2O + Sucrose => D-Fructose + D-Glucose  (cytosol)
   Genes: WP_015253567.1 or WP_015254469.1

77. UDPglucose 4-epimerase (UDPG4E), EC 5.1.3.2
   UDPglucose <=> UDPgalactose  (cytosol)
   Genes: WP_015253179.1 or WP_015253184.1 or WP_015253901.1 or WP_015254089.1 or WP_015255027.1 or WP_015256641.1

78. Xylose isomerase (XYLI1), EC 5.3.1.5
   D-Xylose <=> D-Xylulose  (cytosol)
   Genes: WP_015254235.1

79. Xylulokinase (XYLK), EC 2.7.1.17
   ATP + D-Xylulose => ADP + H+ + D-Xylulose 5-phosphate  (cytosol)
   Genes: WP_015254236.1